L-lysine degradation via saccharopine pathway in Hydrogenophaga aromaticivorans

Class: Amino-acid degradation. Proteins placed by automatic annotation (unreviewed entries).

Sub-pathway: glutaryl-CoA from L-lysine
Step 6 of 6: dihydrolipoyllysine-residue succinyltransferase (EC 2.3.1.61). Genes: odhB (F3K02_08060, A0A7Y8GVG3)
  N(6)-[(R)-dihydrolipoyl]-L-lysyl-[protein] + succinyl-CoA = N(6)-[(R)-S(8)-succinyldihydrolipoyl]-L-lysyl-[protein] + CoA [RHEA:15213]
